Oxidative phosphorylation in Mariprofundus erugo

Class: Energy metabolism. Proteins placed by automatic annotation (unreviewed entries).

Member: cytochrome-c oxidase (EC 7.1.1.9). Genes: ccoN (FEF65_02230, A0A5R9GUK5)
  4 Fe(II)-[cytochrome c] + O2 + 8 H(+)(in) = 4 Fe(III)-[cytochrome c] + 2 H2O + 4 H(+)(out) [RHEA:11436]
Other members. Genes: ccoP (FEF65_02215, A0A5R9GQI9), FEF65_09835 (A0A5R9GR16)
